L-Lyxose Degradation (SMP0532191)

Organism: Kingella oralis ATCC 51147
Category: Metabolite Pathway / Metabolic
Propagated by homology from SMP0002112

Summary
L-lyxose is a sugar and a monosaccharide containing five carbon atoms and aldehyde group. Wild-type E.coli can't utilize L-lyxose as its source of carbon and energy. In mutated E.coli, it can metabolize l-lyxose through utilization of enzymes of the rhamnose, arabinose and 2,3-diketo-L-gulonate systems. β-L-lyxopyranose enter cell by L-rhamnose-proton symporter, then convert to l-xylulose by L-rhamnose isomerase. L-xylulose is further metabolized to L-xylulose-5-phosphate with energy ATP. Putative L-ribulose-5-phosphate 3-epimerase can convert L-xylulose -5-phosphate to L-ribulose 5-phosphate, and L-ribulose 5-phosphate 4-epimerase can catalyze L-ribulose 5-phosphate to xylulose 5-phosphate for further pentose phosphate.

Proteins
Membrane protein; L-lactate dehydrogenase; Acetyltransferase component of pyruvate dehydrogenase complex

Genes in the diagram
GCWU000324_02381, ldh, GCWU000324_02807, GCWU000324_00598, aceF

Compounds and other labels in the diagram
Adenosine diphosphate; Adenosine triphosphate; Hydrogen Ion;  L-ribulose 5-phosphate; L-xylulose; L-xylulose -5-phosphate; Phosphate; Xylulose 5-phosphate; β-L-lyxopyranose